Organism: Avicennia marina
Source: MapMan bin assignment (PLAZA 5.0)

Genes assigned to this bin (2):
- MSTRG.260
- MSTRG.6400

MapMan bin: Coenzyme metabolism > tetrahydrofolate metabolism > folyl-polyglutamate synthetase
Identifier: 7.5.6
Parent bin: Coenzyme metabolism > tetrahydrofolate metabolism
